Polyketide sugar unit biosynthesis - Candidatus Thiothrix anitrata
KEGG pathway tani00523
Organism: Candidatus Thiothrix anitrata (Prokaryotes > Bacteria > other Gammaproteobacteria > Thiothrix)
The steps and any description are KEGG's general ones. This genome's genes are matched to them by orthology.
Class: Metabolism > Metabolism of terpenoids and polyketides

## dTDP-L-Rha biosynthesis, Glc-1P => dTDP-L-Rha (module M00793, complete in this genome)
Step 1: D-Glucose 1-phosphate => dTDP-glucose. dTTP + D-Glucose 1-phosphate <=> Diphosphate + dTDP-glucose (R02328, EC 2.7.7.24). Catalysed by glucose-1-phosphate thymidylyltransferase: rfbA (J8380_01525).
Step 2: dTDP-glucose => dTDP-4-oxo-6-deoxy-D-glucose. dTDP-glucose <=> dTDP-4-oxo-6-deoxy-D-glucose + H2O (R06513, EC 4.2.1.46). Catalysed by dTDP-glucose 4,6-dehydratase: rfbB (J8380_01540).
Step 3: dTDP-4-oxo-6-deoxy-D-glucose <=> dTDP-4-dehydro-beta-L-rhamnose (R06514, EC 5.1.3.13). Catalysed by dTDP-4-dehydrorhamnose 3,5-epimerase: rfbC (J8380_01530).
Step 4: dTDP-4-dehydro-beta-L-rhamnose => dTDP-L-rhamnose. dTDP-L-rhamnose + NADP+ <=> dTDP-4-dehydro-beta-L-rhamnose + NADPH + H+ (R02777, EC 1.1.1.133). Catalysed by dTDP-4-dehydrorhamnose reductase: rfbD (J8380_01535).

## Modules complete in this genome
  dTDP-L-Rha biosynthesis, Glc-1P => dTDP-L-Rha (M00793)
